Organism: Aquilegia oxysepala
Source: MapMan bin assignment (PLAZA 5.0)

Genes assigned to this bin (1):
- Aqoxy2G03435

MapMan bin: Protein modification > phosphorylation > protein kinase (BUD32)
Identifier: 18.4.9
Parent bin: Protein modification > phosphorylation
